A KEGG organism pathway
Organism: Bradyrhizobium commune (Prokaryotes > Bacteria > Alphaproteobacteria > Bradyrhizobium)
Projected from a reference pathway through KEGG orthologs, so not all of it need apply to this organism.

Genes:
* IC761_15840: M15 family metallopeptidase [K08641; EC 3.4.13.22]
* IC761_08995: D-alanine--D-alanine ligase [K01921; EC 6.3.2.4]
* alr (IC761_20895): alanine racemase [K01775; EC 5.1.1.1]
* IC761_08955: UDP-N-acetylmuramoyl-tripeptide--D-alanyl-D-alanine ligase [K01929; EC 6.3.2.10]
* IC761_08960: phospho-N-acetylmuramoyl-pentapeptide-transferase [K01000; EC 2.7.8.13]
* murG (IC761_08980): undecaprenyldiphospho-muramoylpentapeptide beta-N-acetylglucosaminyltransferase [K02563; EC 2.4.1.227]

Name of this pathway: Vancomycin resistance - Bradyrhizobium commune
KEGG pathway bcou01502
Class: Human Diseases > Drug resistance: antimicrobial
